Sobic.002G247300 targets
Sorghum bicolor, PlantRegMap

Method: promoter scan with the factor's binding motif, no further support

Genes with the motif in their promoter (243):
Sobic.001G007700, Sobic.001G012600, Sobic.001G030800, Sobic.001G031000, Sobic.001G041900, Sobic.001G067200, Sobic.001G071250, Sobic.001G107400, Sobic.001G107900, Sobic.001G131800, Sobic.001G157500, Sobic.001G160500, Sobic.001G169600, Sobic.001G176100, Sobic.001G182900, Sobic.001G198800, Sobic.001G200200, Sobic.001G249000, Sobic.001G267500, Sobic.001G279300, Sobic.001G285800, Sobic.001G307200, Sobic.001G318900, Sobic.001G323000, Sobic.001G341500,
Sobic.001G345100, Sobic.001G362200, Sobic.001G368900, Sobic.001G370300, Sobic.001G370800, Sobic.001G395700, Sobic.001G409800, Sobic.001G412700, Sobic.001G419600, Sobic.001G421200, Sobic.001G427400, Sobic.001G436300, Sobic.001G446900, Sobic.001G460600, Sobic.001G466000, Sobic.001G495550, Sobic.001G513100, Sobic.001G517000, Sobic.001G541800, Sobic.002G006900, Sobic.002G031800, Sobic.002G051100, Sobic.002G058900, Sobic.002G066000, Sobic.002G078500,
Sobic.002G080100, Sobic.002G082350, Sobic.002G083000, Sobic.002G096900, Sobic.002G100766, Sobic.002G119600, Sobic.002G144400, Sobic.002G155200, Sobic.002G177800, Sobic.002G185300, Sobic.002G187032, Sobic.002G198200, Sobic.002G204600, Sobic.002G208850, Sobic.002G225700, Sobic.002G233100, Sobic.002G243300, Sobic.002G262850, Sobic.002G263100, Sobic.002G265800, Sobic.002G276600, Sobic.002G278300, Sobic.002G341400, Sobic.002G346400, Sobic.002G347900,
Sobic.002G352700, Sobic.002G353900, Sobic.002G359100, Sobic.002G388900, Sobic.002G402000, Sobic.002G406801, Sobic.002G431100, Sobic.003G013000, Sobic.003G015900, Sobic.003G026200, Sobic.003G031600, Sobic.003G031900, Sobic.003G035100, Sobic.003G038300, Sobic.003G042900, Sobic.003G075800, Sobic.003G083200, Sobic.003G119000, Sobic.003G152900, Sobic.003G153100, Sobic.003G157450, Sobic.003G161300, Sobic.003G162000, Sobic.003G184100, Sobic.003G224200,
Sobic.003G232200, Sobic.003G233000, Sobic.003G244250, Sobic.003G247100, Sobic.003G310000, Sobic.003G333200, Sobic.003G384900, Sobic.003G429500, Sobic.004G010800, Sobic.004G023000, Sobic.004G033800, Sobic.004G037500, Sobic.004G080800, Sobic.004G106700, Sobic.004G120866, Sobic.004G146400, Sobic.004G158200, Sobic.004G170032, Sobic.004G172400, Sobic.004G185100, Sobic.004G195700, Sobic.004G209000, Sobic.004G236901, Sobic.004G239500, Sobic.004G252850,
Sobic.004G253601, Sobic.004G265400, Sobic.004G316800, Sobic.004G317401, Sobic.004G327800, Sobic.004G357800, Sobic.004G357900, Sobic.005G003900, Sobic.005G023700, Sobic.005G024900, Sobic.005G035600, Sobic.005G050032, Sobic.005G110523, Sobic.005G139600, Sobic.005G142900, Sobic.005G149600, Sobic.005G181500, Sobic.005G183400, Sobic.005G217900, Sobic.005G225700, Sobic.006G010000, Sobic.006G027601, Sobic.006G028300, Sobic.006G028500, Sobic.006G085500,
Sobic.006G091300, Sobic.006G099650, Sobic.006G125200, Sobic.006G127300, Sobic.006G127350, Sobic.006G129200, Sobic.006G152700, Sobic.006G167500, Sobic.006G189000, Sobic.006G197000, Sobic.006G214400, Sobic.006G227750, Sobic.006G238700, Sobic.006G272700, Sobic.006G275100, Sobic.007G006600, Sobic.007G031600, Sobic.007G071200, Sobic.007G096900, Sobic.007G107900, Sobic.007G142500, Sobic.007G156700, Sobic.007G162901, Sobic.007G171000, Sobic.007G176000,
Sobic.007G188300, Sobic.007G190700, Sobic.007G193700, Sobic.007G193800, Sobic.007G209900, Sobic.008G004000, Sobic.008G011100, Sobic.008G011300, Sobic.008G012900, Sobic.008G026500, Sobic.008G039300, Sobic.008G039750, Sobic.008G041000, Sobic.008G060300, Sobic.008G096900, Sobic.008G110800, Sobic.008G111100, Sobic.008G118300, Sobic.008G136150, Sobic.008G139900, Sobic.008G154100, Sobic.008G163300, Sobic.008G164101, Sobic.008G168400, Sobic.008G188000,
Sobic.008G191000, Sobic.009G038100, Sobic.009G051001, Sobic.009G069000, Sobic.009G088500, Sobic.009G112400, Sobic.009G123700, Sobic.009G133300, Sobic.009G154200, Sobic.009G158000, Sobic.009G161000, Sobic.009G167000, Sobic.009G210900, Sobic.009G218100, Sobic.009G220933, Sobic.009G225000, Sobic.009G255800, Sobic.010G001500, Sobic.010G012200, Sobic.010G019900, Sobic.010G040000, Sobic.010G043350, Sobic.010G049400, Sobic.010G065001, Sobic.010G069900,
Sobic.010G073366, Sobic.010G074800, Sobic.010G087300, Sobic.010G108401, Sobic.010G124850, Sobic.010G129450, Sobic.010G163100, Sobic.010G196800, Sobic.010G197566, Sobic.010G220600, Sobic.010G230700, Sobic.010G239033, Sobic.010G242800, Sobic.010G250700, Sobic.010G253300, Sobic.010G266500, Sobic.010G268100, Sobic.010G269300
